Organism: Gimesia alba. Proteins placed by automatic annotation (unreviewed entries).

Sub-pathway: 2-hydroxy-3-oxobutyl phosphate from D-ribulose 5-phosphate
Step 1 of 1: 3,4-dihydroxy-2-butanone-4-phosphate synthase (EC 4.1.99.12); GTP cyclohydrolase II (EC 3.5.4.25). Genes: ribBA (Pan241w_12830, A0A517RBK2)
  D-ribulose 5-phosphate = (2S)-2-hydroxy-3-oxobutyl phosphate + formate + H(+) [RHEA:18457]
  GTP + 4 H2O = 2,5-diamino-6-hydroxy-4-(5-phosphoribosylamino)-pyrimidine + formate + 2 phosphate + 3 H(+) [RHEA:23704]

Sub-pathway: 5-amino-6-(D-ribitylamino)uracil from GTP
Step 2 of 4: diaminohydroxyphosphoribosylaminopyrimidine deaminase (EC 3.5.4.26); 5-amino-6-(5-phosphoribosylamino)uracil reductase (EC 1.1.1.193). Genes: ribD (Pan241w_59590, A0A517RPM7)
  2,5-diamino-6-hydroxy-4-(5-phosphoribosylamino)-pyrimidine + H2O + H(+) = 5-amino-6-(5-phospho-D-ribosylamino)uracil + NH4(+) [RHEA:21868]
  5-amino-6-(5-phospho-D-ribitylamino)uracil + NADP(+) = 5-amino-6-(5-phospho-D-ribosylamino)uracil + NADPH + H(+) [RHEA:17845]

Sub-pathway: riboflavin from 2-hydroxy-3-oxobutyl phosphate and 5-amino-6-(D-ribitylamino)uracil
Step 1 of 2: 6,7-dimethyl-8-ribityllumazine synthase (EC 2.5.1.78). Genes: ribH (Pan241w_40130, A0A517RJ67)
  (2S)-2-hydroxy-3-oxobutyl phosphate + 5-amino-6-(D-ribitylamino)uracil = 6,7-dimethyl-8-(1-D-ribityl)lumazine + phosphate + 2 H2O + H(+) [RHEA:26152]

Pathway: riboflavin biosynthesis (cofactor biosynthesis) in Gimesia alba.
